L-leucine biosynthesis in Rheinheimera pacifica

Class: Amino-acid biosynthesis. Proteins placed by automatic annotation (unreviewed entries).

Sub-pathway: L-leucine from 3-methyl-2-oxobutanoate
Step 1 of 4: 2-isopropylmalate synthase (EC 2.3.3.13). Genes: leuA (SAMN05660691_00596, A0A1H6JPZ0)
  3-methyl-2-oxobutanoate + acetyl-CoA + H2O = (2S)-2-isopropylmalate + CoA + H(+) [RHEA:21524]
Step 2 of 4: 3-isopropylmalate dehydratase (EC 4.2.1.33). Genes: leuD (SAMN05660691_00593, A0A1H6JPV0), leuC (SAMN05660691_00594, A0A1H6JQR9)
  (2R,3S)-3-isopropylmalate = (2S)-2-isopropylmalate [RHEA:32287]
Step 3 of 4: 3-isopropylmalate dehydrogenase (EC 1.1.1.85). Genes: leuB (SAMN05660691_00595, A0A1H6JYN8)
  (2R,3S)-3-isopropylmalate + NAD(+) = 4-methyl-2-oxopentanoate + CO2 + NADH [RHEA:32271]
Step 4 of 4: branched-chain-amino-acid transaminase (EC 2.6.1.42). Genes: SAMN05660691_03810 (A0A1H6NL40)
  L-isoleucine + 2-oxoglutarate = (S)-3-methyl-2-oxopentanoate + L-glutamate [RHEA:24801]
  L-valine + 2-oxoglutarate = 3-methyl-2-oxobutanoate + L-glutamate [RHEA:24813]
  L-leucine + 2-oxoglutarate = 4-methyl-2-oxopentanoate + L-glutamate [RHEA:18321]
